Organism: Aquilegia coerulea
Source: AcoeruleaCyc enzyme list, placed on PMN pathways by enzyme name (computationally predicted pathway/genome database)

Steps:
1. (R)-4'-phosphopantothenate + L-cysteine + CTP => (R)-4'-phosphopantothenoyl-L-cysteine + diphosphate + CMP + H+ (EC 6.3.2.5)
   enzyme: phosphopantothenoylcysteine synthetase, encoded by Aqcoe2G052300
2. H+ + (R)-4'-phosphopantothenoyl-L-cysteine => 4'-phosphopantetheine + CO2 (EC 4.1.1.36)
   enzyme: 4'-phosphopantothenoylcysteine decarboxylase, encoded by Aqcoe2G245500, Aqcoe3G345200, Aqcoe3G345300
3. H+ + 4'-phosphopantetheine + ATP => 3'-dephospho-CoA + diphosphate (EC 2.7.7.3)
   enzyme: pantetheine-phosphate adenylyltransferase, encoded by Aqcoe5G231500, Aqcoe3G155800
4. 3'-dephospho-CoA + ATP => coenzyme A + ADP + H+ (EC 2.7.1.24)
   enzyme: dephospho-CoA kinase, encoded by Aqcoe5G083600

Genes (7): Aqcoe2G052300, Aqcoe2G245500, Aqcoe3G345200, Aqcoe3G345300, Aqcoe5G231500, Aqcoe3G155800, Aqcoe5G083600

Pathway name: coenzyme A biosynthesis I (prokaryotic)

Identifier: COA-PWY
Synonyms: CoA biosynthesis
Pathway class: Coenzyme A Biosynthesis
Linked pathways: (R)-4'-phosphopantothenate -> phosphopantothenate biosynthesis I; 3'-dephospho-CoA -> citrate lyase activation
Evidence in the reference record: experimental

Summary (from the reference record of this pathway):
General background: Coenzyme A (CoA) is a cofactor of ubiquitous occurrence in plants, bacteria and animals needed in a large number of enzymatic reactions central to intermediary metabolism, including the oxidation of fatty acids, carbohydrates, and amino acids. Coenzyme A is the common acyl carrier in prokaryotic and eukaryotic cells required for a multitude of reactions for both biosynthetic and degradative pathways amongst others forming derivatives that are key intermediates in energy metabolism [PMID 16415216]. The biosynthesis of CoA is of equal importance with regard to its recognition as a target for antibacterial drug discovery and to the association of human neurodegenerative disorder with mutations in pantothenate kinase [PMID 15893380]. About the pathway: The biosynthesis of CoA is carried out from pantothenate in five enzymatic steps. All of the enzymes involved have been recently identified in Arabidopsis thaliana and the metabolic sequence confirmed in vitro by combining the recombinant enzymes [PMID 12860978]. Pantothenate kinase, the enzyme catalyzing the first step, phosphorylates 4'-phosphopantothenate to 4'-phosphopantothenate followed by the addition of cysteine resulting in the formation of (R)-4'-phospho-N-pantothenoylcysteine (PPC). PPC is decarboxylated in the next reaction to 4'-phosphopantetheine and then in two successive reactions converted to CoA by the enzymatic action of 4'-phosphopantetheine adenylyltransferase and dephospho-CoA kinase [PMID 12860978] [PMID 12614618]. The reactions in the biosynthetic route towards CoA parallel the reaction sequence obtained in bacteria but differ regarding the functionality of the involved enzymes. In plants every step is catalyzed by single monofunctional enzymes, whereas in bacteria and mammals bifunctional enzymes are employed [PMID 16415216].
